Organism: Amborella trichopoda
Source: MapMan bin assignment (PLAZA 5.0)

Genes assigned to this bin (1):
- ATR0618G249

MapMan bin: Protein translocation > nucleus > nucleocytoplasmic transport > cargo receptor activities > transport karyopherin (XPO5)
Identifier: 23.5.1.2.13
Parent bin: Protein translocation > nucleus > nucleocytoplasmic transport > cargo receptor activities
